Nucleotide excision repair - Quillaja saponaria (soapbark tree)
KEGG pathway qsa03420
Organism: Quillaja saponaria (soapbark tree) (Eukaryotes > Plants > Eudicots > Quillaja family)
Genes are placed on KEGG's reference pathway by orthology. The organism may not use every step.
Class: Genetic Information Processing > Replication and repair

## Genes
O6P43_021134: DNA polymerase I [K02335; EC 2.7.7.7]
O6P43_027535: RING-box protein 1a [K03868; EC 2.3.2.32]
O6P43_018413: RING-box protein 1a-like [K03868; EC 2.3.2.32]
O6P43_002658: RING-box protein 1a [K03868; EC 2.3.2.32]
O6P43_022498: RING-box protein 1a [K03868; EC 2.3.2.32]
O6P43_012978: Cullin [K10609]
O6P43_032129: Cullin [K10609]
O6P43_013074: DNA damage-binding protein [K10610]
O6P43_014034: damaged DNA binding 2 [K10140]
O6P43_014291: DNA repair protein RAD4 [K10838]
O6P43_017909: ubiquitin receptor RAD23b-like [K10839]
O6P43_025701: ubiquitin receptor RAD23c-like [K10839]
O6P43_027974: ubiquitin receptor RAD23b-like [K10839]
O6P43_032759: ubiquitin receptor RAD23c-like [K10839]
O6P43_019014: DNA excision repair protein ERCC-8 [K10570]
O6P43_010489: Protein CHROMATIN REMODELING [K10841]
O6P43_017788: UV-stimulated scaffold protein A-like [K23720]
O6P43_027379: UV-stimulated scaffold protein A-like [K23720]
O6P43_024914: DNA-directed RNA polymerase subunit [K03006; EC 2.7.7.6]
O6P43_033562: DNA-directed RNA polymerase subunit [K03006; EC 2.7.7.6]
O6P43_031838: DNA-directed RNA polymerase subunit beta [K03010; EC 2.7.7.6]
O6P43_031062: putative DNA-directed RNA polymerase II subunit [K03011]
O6P43_012064: DNA-directed RNA polymerase II subunit 4 [K03012]
O6P43_005238: DNA-directed RNA polymerase II subunit 4-like [K03012]
O6P43_023290: DNA-directed RNA polymerase II subunit 4 [K03012]
O6P43_007900: DNA-directed RNA polymerases II and IV subunit 5A [K03013]
O6P43_010076: DNA-directed RNA polymerase, RPB5 subunit [K03013]
O6P43_029681: putative DNA-directed RNA polymerase II [K03013]
O6P43_003999: DNA-directed RNA polymerases II and IV subunit 5A-like [K03013]
O6P43_006401: putative DNA-directed RNA polymerase II [K03013]
O6P43_017039: DNA-directed RNA polymerases II and V subunit 6B [K03014]
O6P43_008256: DNA-directed RNA polymerases II and V subunit 6B [K03014]
O6P43_020684: DNA-directed RNA polymerase II subunit RPB7 [K03015]
O6P43_000040: DNA-directed RNA polymerases II and V subunit 8A-like [K03016]
O6P43_030433: DNA-directed RNA polymerases II, IV and V subunit 8B-like [K03016]
O6P43_023247: DNA-directed RNA polymerases II and V subunit 8A-like [K03016]
O6P43_003651: DNA-directed RNA polymerase subunit [K03017]
O6P43_021837: DNA-directed RNA polymerase subunit [K03017]
O6P43_025279: DNA-directed RNA polymerases I/II/III subunit [K03007]
O6P43_033182: DNA-directed RNA polymerases I/II/III subunit [K03007]
O6P43_029556: DNA-directed RNA polymerases II, IV and V subunit 11-like [K03008]
O6P43_008518: GPCR kinase [K02202; EC 2.7.11.22, 2.7.11.23]
O6P43_005144: GPCR kinase [K02202; EC 2.7.11.22, 2.7.11.23]
O6P43_022225: putative CDK-activating kinase assembly factor MAT1 [K10842]
O6P43_013702: Cyclin-H1-1-like protein [K06634]
O6P43_034263: DNA repair helicase XPB1 [K10843; EC 5.6.2.4]
O6P43_007049: DNA repair helicase [K10844; EC 5.6.2.3]
O6P43_016557: General transcription factor IIH subunit 5 [K10845]
O6P43_026724: General transcription factor IIH subunit 5 [K10845]
O6P43_013449: BSD transcription factor [K03141]
O6P43_010057: General transcription factor IIH subunit [K03142]
O6P43_006350: General transcription factor IIH subunit [K03142]
O6P43_019746: putative General transcription factor IIH subunit [K03143]
O6P43_017765: RNA polymerase II transcription factor B subunit 2 [K03144]
O6P43_004594: DNA repair protein UVH3 [K10846]
O6P43_025064: Replication protein A subunit [K07466]
O6P43_002222: Replication protein A subunit [K07466]
O6P43_022468: Replication protein A subunit [K07466]
O6P43_022915: Replication protein A subunit [K07466]
O6P43_033421: Replication protein A subunit [K07466]
O6P43_019358: replication protein A 32 kDa subunit A [K10739]
O6P43_022320: replication protein A 32 kDa subunit A-like [K10739]
O6P43_015598: replication protein A 32 kDa subunit A [K10739]
O6P43_008746: replication protein A 14 kDa subunit B-like [K10740]
O6P43_004885: replication protein A 14 kDa subunit B-like [K10740]
O6P43_024422: DNA repair endonuclease UVH1 [K10848; EC 3.1.-.-]
O6P43_011131: DNA excision repair protein ERCC-1 [K10849]
O6P43_030308: DNA polymerase [K02327; EC 2.7.7.7]
O6P43_005838: DNA polymerase delta small subunit [K02328]
O6P43_001066: DNA polymerase delta subunit like [K03504]
O6P43_029207: DNA polymerase delta subunit like [K03504]
O6P43_001708: DNA polymerase delta subunit 4 [K03505]
O6P43_008430: DNA polymerase epsilon subunit [K02325; EC 2.7.7.7]
O6P43_000470: Nuclear transcription factor Y subunit B-3 [K02326; EC 2.7.7.7]
O6P43_028533: DNA polymerase epsilon subunit 3 [K02326; EC 2.7.7.7]
O6P43_020236: Proliferating cell nuclear antigen [K04802]
O6P43_013969: Proliferating cell nuclear antigen [K04802]
O6P43_013970: Proliferating cell nuclear antigen [K04802]
O6P43_028638: Replication factor C subunit 1 [K10754]
O6P43_034206: Replication factor C subunit like [K10755]
O6P43_023773: Replication factor C subunit [K10755]
O6P43_024784: Replication factor C subunit 3 [K10756]
O6P43_026815: Replication factor C subunit 3 [K10756]
O6P43_006221: Replication factor C subunit 3 [K10756]
O6P43_015158: Replication factor C subunit like [K10756]
O6P43_033685: Replication factor C subunit 3 [K10756]
O6P43_028431: DNA ligase [K10747; EC 6.5.1.1, 6.5.1.6, 6.5.1.7]
